# Carbon fixation in photosynthetic organisms - Pectobacterium versatile
KEGG pathway pvz00710
Organism: Pectobacterium versatile (Prokaryotes > Bacteria > Enterobacteria > Pectobacterium)
Projected from a reference pathway through KEGG orthologs, so not all of it need apply to this organism.
Class: Metabolism > Energy metabolism

CAM (Crassulacean acid metabolism), dark (module M00168, complete in this genome):
Step 1: Phosphoenolpyruvate + CO2 => Oxaloacetate. Orthophosphate + Oxaloacetate <=> H2O + Phosphoenolpyruvate + CO2 (R00345, EC 4.1.1.31). Catalysed by phosphoenolpyruvate carboxylase: ppc (OA04_02020).
Step 2: Oxaloacetate => (S)-Malate. (S)-Malate + NAD+ <=> Oxaloacetate + NADH + H+ (R00342, EC 1.1.1.37). Catalysed by malate dehydrogenase: mdh (OA04_06480).

Reductive pentose phosphate cycle (Calvin cycle) (module M00165, partly present):
Step 1: CO2 + D-Ribulose 1,5-bisphosphate => 3-Phospho-D-glycerate. Reaction R00024. No gene is listed for this step.
Step 2: 3-Phospho-D-glycerate => 3-Phospho-D-glyceroyl phosphate. ATP + 3-Phospho-D-glycerate <=> ADP + 3-Phospho-D-glyceroyl phosphate (R01512, EC 2.7.2.3). Catalysed by phosphoglycerate kinase: pgk (OA04_39590).
Step 3: 3-Phospho-D-glyceroyl phosphate => D-Glyceraldehyde 3-phosphate. D-Glyceraldehyde 3-phosphate + Orthophosphate + NAD+ <=> 3-Phospho-D-glyceroyl phosphate + NADH + H+ (R01061, EC 1.2.1.12). Catalysed by glyceraldehyde 3-phosphate dehydrogenase (phosphorylating): gapA (OA04_22950).
Step 4: D-Glyceraldehyde 3-phosphate <=> Glycerone phosphate (R01015, EC 5.3.1.1). Catalysed by triosephosphate isomerase (TIM): tpiA_2 (OA04_08700), tpiA_1 (OA04_43610).
Step 5: D-Glyceraldehyde 3-phosphate + Glycerone phosphate => D-Fructose 1,6-bisphosphate. D-Fructose 1,6-bisphosphate <=> Glycerone phosphate + D-Glyceraldehyde 3-phosphate (R01068, EC 4.1.2.13). Catalysed by fructose-bisphosphate aldolase, class II: fbaA (OA04_39580).
Step 6: D-Fructose 1,6-bisphosphate => D-Fructose 6-phosphate. D-Fructose 1,6-bisphosphate + H2O <=> D-Fructose 6-phosphate + Orthophosphate (R00762, EC 3.1.3.11). Catalysed by fructose-1,6-bisphosphatase II: glpX (OA04_43570); fructose-1,6-bisphosphatase I: fbp (OA04_39730).
Step 7: D-Fructose 6-phosphate + D-Glyceraldehyde 3-phosphate <=> D-Erythrose 4-phosphate + D-Xylulose 5-phosphate (R01067, EC 2.2.1.1). Catalysed by transketolase: tktB (OA04_08640), OA04_18940, OA04_18950, tktA (OA04_39610).
Step 8: D-Erythrose 4-phosphate + Glycerone phosphate => Sedoheptulose 1,7-bisphosphate. Sedoheptulose 1,7-bisphosphate <=> Glycerone phosphate + D-Erythrose 4-phosphate (R01829, EC 4.1.2.13). Catalysed by fructose-bisphosphate aldolase, class II: fbaA.
Step 9: From the product of step 7: D-Erythrose 4-phosphate + D-Fructose 6-phosphate => Sedoheptulose 7-phosphate + D-Glyceraldehyde 3-phosphate. Sedoheptulose 7-phosphate + D-Glyceraldehyde 3-phosphate <=> D-Erythrose 4-phosphate + D-Fructose 6-phosphate (R08575, EC 2.2.1.2). Catalysed by transaldolase: talA (OA04_08650), talB (OA04_39330).
Step 10: From the product of step 8: Sedoheptulose 1,7-bisphosphate => Sedoheptulose 7-phosphate. Reaction R01845. No gene is listed for this step.
Step 11: Sedoheptulose 7-phosphate + D-Glyceraldehyde 3-phosphate <=> D-Ribose 5-phosphate + D-Xylulose 5-phosphate (R01641, EC 2.2.1.1). Catalysed by transketolase: tktB, OA04_18940, OA04_18950, tktA.
Step 12: D-Ribose 5-phosphate <=> D-Ribulose 5-phosphate (R01056, EC 5.3.1.6). Catalysed by ribose 5-phosphate isomerase A: rpiA (OA04_39520); ribose 5-phosphate isomerase B: rpiB (OA04_08660).
Step 13: From the product of step 11: D-Xylulose 5-phosphate => D-Ribulose 5-phosphate. D-Ribulose 5-phosphate <=> D-Xylulose 5-phosphate (R01529, EC 5.1.3.1). Catalysed by ribulose-phosphate 3-epimerase: rpe (OA04_41400).
Step 14: D-Ribulose 5-phosphate => D-Ribulose 1,5-bisphosphate. ATP + D-Ribulose 5-phosphate <=> ADP + D-Ribulose 1,5-bisphosphate (R01523, EC 2.7.1.19). Catalysed by phosphoribulokinase: prkB (OA04_41140).

Further reactions:
  Oxaloacetate => Phosphoenolpyruvate. ATP + Oxaloacetate <=> ADP + Phosphoenolpyruvate + CO2 (R00341, EC 4.1.1.49). Catalysed by phosphoenolpyruvate carboxykinase (ATP): pckA (OA04_41580).
  (S)-Malate <=> Pyruvate + CO2. (S)-Malate + NADP+ <=> Pyruvate + CO2 + NADPH + H+ (R00216, EC 1.1.1.40). Catalysed by malate dehydrogenase (oxaloacetate-decarboxylating)(NADP+): maeB (OA04_08740).

Modules complete in this genome:
  CAM (Crassulacean acid metabolism), dark (M00168)
